Organism: Vitis vinifera
Source: GrapeCyc enzyme list, placed on PMN pathways by enzyme name (computationally predicted pathway/genome database)

Reactions in order:
1. ammonium + L-glutamate + ATP => H+ + L-glutamine + ADP + phosphate (EC 6.3.1.2)
   enzyme: glutamine synthetase, encoded by Vitvi17g00160, Vitvi08g01586, Vitvi10g04621, Vitvi14g00791, Vitvi01g00175, Vitvi05g00403, Vitvi07g00187
2. 2-oxoglutarate + L-glutamine + 2 reduced ferredoxin [iron-sulfur] cluster + 2 H+ => 2 L-glutamate + 2 oxidized ferredoxin [iron-sulfur] cluster (EC 1.4.7.1)
   enzyme: glutamate synthase (ferredoxin), encoded by Vitvi08g01646

Genes (8): Vitvi17g00160, Vitvi08g01586, Vitvi10g04621, Vitvi14g00791, Vitvi01g00175, Vitvi05g00403, Vitvi07g00187, Vitvi08g01646

This is the pathway ammonia assimilation cycle II

Identifier: PWY-6964
Synonyms: GS/GOGAT pathway
Pathway class: Ammonia Assimilation
Part of: superpathway of ammonia assimilation (plants)
Evidence in the reference record: computational

Summary (from the reference record of this pathway):
The primary nitrogen assimilation routes in photosynthetic eukaryotes and prokaryotes are nitrogen fixation, nitrate assimilation, and ammonia assimilation. Ammonia is liberated by photorespiration, protein and amino acid metabolism, and the breakdown of nitrogen transport compounds. The rate of ammonia generation during photorespiration is about 10 times the rate of nitrate assimilation. The ammonia released from photorespiration is immediately re-assimilated via the ammonia assimilation cycle. The net result of this cycle is the conversion of one molecule of ammonia to one molecule of glutamate at the expense of one ATP molecule. The pathway includes two steps catalyzed by glutamine synthetase (GS) and glutamate synthase (also known as glutamine oxoglutarate aminotansferase or GOGAT), and thus is often referred to as the GS/GOGAT pathway. Two types of GOGAT are known in photosynthetic organisms - NADH-dependent, and ferredoxin-dependent. NADH-GOGAT is found in the nucleus of vascular plants, fungi, and diatoms (see ammonia assimilation cycle I). The ferredoxin-dependent enzyme is only found in Cyanobacteria and photosynthetic eukaryotes (this pathway). An NADPH-dependent version of GOGAT is found in non-photosynthetic bacteria and archaea (see ammonia assimilation cycle III).
